MapMan bin: Multi-process regulation > UPR (Unfolded Protein Response) signalling > S1P/S2P-bZIP17/28 pathway > transcription factor protease (S1P)
Species: Olea europaea
Database: MapMan bin assignment (PLAZA 5.0)
Identifier: 27.11.2.1
Parent bin: Multi-process regulation > UPR (Unfolded Protein Response) signalling > S1P/S2P-bZIP17/28 pathway

Genes assigned to this bin (1):
- Oeu018244.1
